A KEGG organism pathway
Organism: Labeo rohita (rohu) (Eukaryotes > Animals > Fishes > Cypriniformes)
The steps and any description are KEGG's general ones. This genome's genes are matched to them by orthology.

Interactions and regulation (reference wiring, genes placed by orthology)
Key: -> activation, -| inhibition, => induced expression, =| repressed expression, --- binding, -+- dissociation, ..> indirect effect, -/- lost interaction, ... state change.
lamc3 group (lamc3, lamb4, lama1, lama2, lama5, lamb1a, lamb1b, lamb2l, lamb2, lamb3, lamc1, lamc2, si:ch211-241e1.3, 127162021 [LAMA4]) -> the complex of itgb1a/127175891 [ITGB1] + itga3a/itga3b
vcam1b -> the complex of itga9 + itgb1a/127175891 [ITGB1]
fn1a -> the complex of itgb1a/127175891 [ITGB1] + itga5
fn1a -> the complex of itgav + itgb1a/127175891 [ITGB1]
col1a1a group (col1a1a, col1a1b, col1a2, col2a1a, col2a1b, col4a6, col4a5, col4a2, col4a1, col4a3, col4a4, col6a3, col6a2, col6a1, col6a4a, col9a3, col9a1a, col9a1b, col9a1c, col9a2, 127175221 [COL6A]) -> the complex of itgb1a/127175891 [ITGB1] + itga1
lamc3 group -> the complex of itgb1a/127175891 [ITGB1] + itga1
col1a1a group -> the complex of itga2.2 + itgb1a/127175891 [ITGB1]
lamc3 group -> the complex of itga2.2 + itgb1a/127175891 [ITGB1]
chad -> the complex of itga2.2 + itgb1a/127175891 [ITGB1]
reln -> the complex of itgb1a/127175891 [ITGB1] + itga3a/itga3b
thbs4b group (thbs4b, thbs4a, comp, thbs2b, thbs2a, thbs3a, thbs3b, thbs1a, thbs1b) -> the complex of itgb1a/127175891 [ITGB1] + itga3a/itga3b
lamc3 group -> the complex of itgb1a/127175891 [ITGB1] + itga6b/itga6a/itga6l
tnn group (tnn, tnca, tncb, tnr) -> the complex of itga9 + itgb1a/127175891 [ITGB1]
vcam1b -> the complex of itgb1a/127175891 [ITGB1] + itga4
cdh31/127157561 [CDH1] -> the complex of itgae.2 + itgb7
c3a.6 group (c3a.6, 127161208 [C3], 127161801 [C3], 127162055 [C3], 127171776 [C3]) -> the complex of 127160516 [ITGAM]/127173805 [ITGAM]/127173806 [ITGAM] + itgb2
fga/fgb/fgg -> the complex of 127160516 [ITGAM]/127173805 [ITGAM]/127173806 [ITGAM] + itgb2
fn1a -> the complex of itga8 + itgb1a/127175891 [ITGB1]
vtnb/vtna -> the complex of itga8 + itgb1a/127175891 [ITGB1]
tnn group -> the complex of itga8 + itgb1a/127175891 [ITGB1]
fbn1 -> the complex of itgb1a/127175891 [ITGB1] + itga5
thbs4b group -> the complex of itgb1a/127175891 [ITGB1] + itga5
vtnb/vtna -> the complex of itgav + itgb1a/127175891 [ITGB1]
vtnb/vtna -> the complex of itgav + itgb3a/itgb3b
fn1a -> the complex of itgav + itgb3a/itgb3b
vwf -> the complex of itgav + itgb3a/itgb3b
col1a1a group -> the complex of itga10 + itgb1a/127175891 [ITGB1]
col1a1a group -> the complex of itga11b/itga11a + itgb1a/127175891 [ITGB1]
lamc3 group -> the complex of itgb1a/127175891 [ITGB1] + itga7
lamc3 group -> the complex of itga6b/itga6a/itga6l + itgb4
fn1a -> the complex of itga4 + itgb7
fn1a -> the complex of itgb1a/127175891 [ITGB1] + itga4
thbs4b group -> the complex of itgb1a/127175891 [ITGB1] + itga4
vcam1b -> the complex of itga4 + itgb7
c3a.6 group -> the complex of 127159242 [ITGAX]/127173648 [ITGAX] + itgb2
fga/fgb/fgg -> the complex of 127159242 [ITGAX]/127173648 [ITGAX] + itgb2
vcam1b -> itgb2
fga/fgb/fgg -> itgb2
the complex of npnta/127154772 [NPNT] + frem1b group (frem1b, frem1a, frem2a, frem2b) + fras1 -> the complex of itga8 + itgb1a/127175891 [ITGB1]
fn1a -> the complex of itga2b + itgb3a/itgb3b
vwf -> the complex of itga2b + itgb3a/itgb3b
thbs4b group -> the complex of itga2b + itgb3a/itgb3b
fga/fgb/fgg -> the complex of itga2b + itgb3a/itgb3b
thbs4b group -> the complex of itgav + itgb3a/itgb3b
vtnb/vtna -> the complex of itgav + itgb5
fga/fgb/fgg -> the complex of itgav + itgb3a/itgb3b
tgfb1b/tgfb1a -> the complex of itgav + itgb5
fn1a -> itgb2
vtnb/vtna -> the complex of itga2b + itgb3a/itgb3b
fn1a -> the complex of itgb6 + itgav
tnn group -> the complex of itgb6 + itgav
fn1a -> the complex of itgb8 + itgav
tgfb1b/tgfb1a -> the complex of itgb6 + itgav
tgfb1b/tgfb1a -> the complex of itgb8 + itgav
chad group (lamc3, chad, col1a1a, col1a1b, col1a2, col2a1a, col2a1b, col4a6, col4a5, col4a2, col4a1, col4a3, col4a4, col6a3, col6a2, col6a1, col6a4a, col9a3, col9a1a, col9a1b, col9a1c, col9a2, thbs4b, thbs4a, comp, thbs2b, thbs2a, thbs3a, thbs3b, frem1b, frem1a, frem2a, frem2b, fbn1, fga, fgb, fgg, lamb4, fn1a, npnta, lama1, lama2, tnn, tnca, tncb, tnr, lama5, lamb1a, lamb1b, lamb2l, lamb2, lamb3, lamc1, lamc2, reln, tgfb1b, tgfb1a, thbs1a, thbs1b, c3a.6, vcam1b, vtnb, vtna, vwf, fras1, cdh31, 127175221 [COL6A], 127154772 [NPNT], si:ch211-241e1.3, 127162021 [LAMA4], 127161208 [C3], 127161801 [C3], 127162055 [C3], 127171776 [C3], 127157561 [CDH1]) -> the complex of itgb1a group (itgb1a, itgb2, itgb3a, itgb3b, itgb4, itgb5, itgb6, itgb7, itgb8, 127175891 [ITGB1]) + itga11b group (itga11b, itga11a, itga6b, itga6a, itga6l, itga1, itga2.2, itga2b, itga3a, itga3b, itga4, itga5, itga7, itga9, itgae.2, zmp:0000001082, itgav, itga10, itga8, 127158770 [ITGAL], 127161238 [ITGAL], 127170715 [ITGAL], 127160516 [ITGAM], 127173805 [ITGAM], 127173806 [ITGAM], 127159242 [ITGAX], 127173648 [ITGAX])
the complex of itgb1a group + itga11b group -> flna/flnbb/flnba; tln2b/tln2a/tln1; vclb/vcla; pxna/pxnb; actn1/actn4; fermt2 group (fermt2, fermt1, fermt3a, fermt3b); the complex of parvb group (parvb, parvg, parvaa, parvab) + lims2/lims1 + ilk; ptk2ab/ptk2aa; src
pxna/pxnb -> actb1/actb2
vclb/vcla -> actb1/actb2
tln2b/tln2a/tln1 -> actb1/actb2
flna/flnbb/flnba -> actb1/actb2
the complex of parvb group + lims2/lims1 + ilk -> actb1/actb2; arhgef6
arhgef6 -> rac1b group (rac1b, rac1a, rac2, rac3a, rac3b, 127158366 [RAC1], 127164254 [RAC1], 127168243 [RAC1], 127178200 [RAC1]); cdc42l2/cdc42/cdc42l
cdc42l2/cdc42/cdc42l -> actb1/actb2 (indirect effect)
rac1b group -> actb1/actb2 (indirect effect)
actn1/actn4 -> actb1/actb2
src -> pik3r1 group (pik3r1, pik3r3b, pik3r2, pik3cd, pik3ca, pik3cb, zgc:158659)
pik3r1 group -> akt3b group (akt3b, akt2l, akt3a, akt1, akt2, 127151836 [AKT]) (indirect effect)
akt3b group -> mtor (phosphorylation)
ptk2ab/ptk2aa -> pik3r1 group
ilk -| gsk3bb/gsk3ba (phosphorylation)
ilk -> akt3b group (phosphorylation)
gsk3bb/gsk3ba -| ctnnb1/127181728 [CTNNB1] (phosphorylation)
ctnnb1/127181728 [CTNNB1] -> ccnd1 group (ccnd1, ccnd2a, ccnd2b, ccnd3) (indirect effect)
egf group (egf, vegfc, vegfd, hgfa, hgfb, igf1, pdgfaa, pdgfbb, pdgfab, pdgfba, pgfb, pgfa, pdgfc, pdgfd, vegfab, vegfaa) -> egfra group (egfra, erbb2, flt1, kdrl, flt4, igf1rb, igf1ra, kdr, met, pdgfra, pdgfrb, 127156110 [EGFR])
egfra group --- nck2b/nck2a
nck2b/nck2a --- lims2/lims1

Genes
pik3cd (127154480): phosphatidylinositol 4,5-bisphosphate 3-kinase catalytic subunit delta isoform [K00922; EC 2.7.1.153]
zgc:158659 (127162255): phosphatidylinositol 4,5-bisphosphate 3-kinase catalytic subunit alpha isoform [K00922; EC 2.7.1.153]
pik3ca (127172737): phosphatidylinositol 4,5-bisphosphate 3-kinase catalytic subunit alpha isoform [K00922; EC 2.7.1.153]
pik3cb (127177108): LOW QUALITY PROTEIN: phosphatidylinositol 4,5-bisphosphate 3-kinase catalytic subunit beta isoform [K00922; EC 2.7.1.153]
ctnnb1 (127178294): catenin beta-1 isoform X1 [K02105]
127181728: catenin beta-1 [K02105]
pik3r1 (127164849): LOW QUALITY PROTEIN: phosphatidylinositol 3-kinase regulatory subunit alpha [K02649]
pik3r3b (127166520): phosphoinositide-3-kinase, regulatory subunit 3b (gamma) isoform X1 [K02649]
pik3r2 (127176088): phosphatidylinositol 3-kinase regulatory subunit beta [K02649]
gsk3bb (127170027): glycogen synthase kinase 3 beta, genome duplicate b [K03083; EC 2.7.11.26]
gsk3ba (127170699): glycogen synthase kinase-3 beta isoform X1 [K03083; EC 2.7.11.26]
vwf (127180844): LOW QUALITY PROTEIN: von Willebrand factor [K03900]
fga (127158833): fibrinogen alpha chain [K03903]
fgb (127165236): fibrinogen beta chain isoform X1 [K03904]
fgg (127179382): fibrinogen gamma chain [K03905]
127161208: complement C3-like isoform X1 [K03990]
127161801: complement C3-like [K03990]
127162055: complement C3-like [K03990]
c3a.6 (127165087): complement component c3a, duplicate 6 isoform X1 [K03990]
127171776: complement C3-like [K03990]
egf (127175864): pro-epidermal growth factor [K04357]
pdgfaa (127153154): platelet-derived growth factor alpha polypeptide a isoform X1 [K04359]
pdgfbb (127162991): uncharacterized protein pdgfbb [K04359]
pdgfab (127163317): platelet-derived growth factor alpha polypeptide b isoform X1 [K04359]
127156110: epidermal growth factor receptor [K04361; EC 2.7.10.1]
egfra (127176285): epidermal growth factor receptor [K04361; EC 2.7.10.1]
pdgfra (127183147): platelet-derived growth factor receptor alpha [K04363; EC 2.7.10.1]
127158366: ras-related C3 botulinum toxin substrate 1 [K04392]
rac1b (127162984): ras-related C3 botulinum toxin substrate 1b [K04392]
127164254: ras-related C3 botulinum toxin substrate 1 [K04392]
127168243: ras-related C3 botulinum toxin substrate 1-like [K04392]
rac1a (127174083): ras-related C3 botulinum toxin substrate 1 [K04392]
127178200: ras-related C3 botulinum toxin substrate 1-like [K04392]
cdc42l2 (127154286): cell division cycle 42 like 2 [K04393]
cdc42 (127173196): cell division control protein 42 homolog isoform X1 [K04393]
cdc42l (127178154): cell division cycle 42, like [K04393]
flna (127154838): LOW QUALITY PROTEIN: filamin-B [K04437]
127151836: RAC-alpha serine/threonine-protein kinase-like [K04456; EC 2.7.11.1]
akt3b (127168081): RAC-gamma serine/threonine-protein kinase [K04456; EC 2.7.11.1]
akt2l (127171830): v-akt murine thymoma viral oncogene homolog 2, like [K04456; EC 2.7.11.1]
akt3a (127174741): RAC-gamma serine/threonine-protein kinase [K04456; EC 2.7.11.1]
akt1 (127179883): RAC-alpha serine/threonine-protein kinase [K04456; EC 2.7.11.1]
akt2 (127180526): RAC-beta serine/threonine-protein kinase [K04456; EC 2.7.11.1]
ccnd1 (127168605): G1/S-specific cyclin-D1 [K04503]
thbs4b (127152079): thrombospondin-4-B [K04659]
thbs4a (127165336): thrombospondin-4a [K04659]
comp (127173074): cartilage oligomeric matrix protein isoform X1 [K04659]
thbs2b (127173991): thrombospondin-2 [K04659]
thbs2a (127175131): thrombospondin-2 [K04659]
thbs3a (127178869): thrombospondin-3a [K04659]
thbs3b (127181629): thrombospondin-3b [K04659]
erbb2 (127173720): receptor tyrosine-protein kinase erbB-2 [K05083; EC 2.7.10.1]
igf1rb (127167905): LOW QUALITY PROTEIN: insulin-like growth factor 1b receptor [K05087; EC 2.7.10.1]
igf1ra (127180463): insulin-like growth factor 1a receptor [K05087; EC 2.7.10.1]
pdgfrb (127176102): platelet-derived growth factor receptor beta [K05089; EC 2.7.10.1]
flt1 (127155418): vascular endothelial growth factor receptor 1 isoform X1 [K05096; EC 2.7.10.1]
kdrl (127175981): vascular endothelial growth factor receptor kdr-like isoform X1 [K05096; EC 2.7.10.1]
flt4 (127161708): vascular endothelial growth factor receptor 3 isoform X1 [K05097; EC 2.7.10.1]
kdr (127183136): vascular endothelial growth factor receptor 2 [K05098; EC 2.7.10.1]
met (127157122): hepatocyte growth factor receptor isoform X1 [K05099; EC 2.7.10.1]
vegfab (127163886): vascular endothelial growth factor Ab isoform X1 [K05448]
vegfaa (127178380): vascular endothelial growth factor A-A isoform X1 [K05448]
vegfc (127172427): LOW QUALITY PROTEIN: vascular endothelial growth factor C [K05449]
vegfd (127173537): vascular endothelial growth factor D isoform X1 [K05449]
pdgfc (127176608): platelet-derived growth factor C [K05450]
pdgfd (127177739): platelet-derived growth factor D isoform X1 [K05450]
igf1 (127164105): insulin-like growth factor I isoform X1 [K05459]
hgfa (127163750): hepatocyte growth factor a [K05460]
hgfb (127180854): hepatocyte growth factor [K05460]
lamc1 (127177999): laminin subunit gamma-1 [K05635]
lamb1a (127156916): LOW QUALITY PROTEIN: laminin subunit beta-1a [K05636]
lamb1b (127163997): LOW QUALITY PROTEIN: laminin subunit beta-1b [K05636]
lama1 (127155761): laminin subunit alpha-1 [K05637]
lama2 (127182900): laminin subunit alpha-2 isoform X1 [K05637]
127157561: LOW QUALITY PROTEIN: B-cadherin-like [K05689]
cdh31 (127167674): B-cadherin [K05689]
actb1 (127157202): actin, cytoplasmic 1 [K05692]
actb2 (127158359): actin, cytoplasmic 2 [K05692]
actn1 (127175692): alpha-actinin-1 isoform X1 [K05699]
actn4 (127176897): alpha-actinin-4 isoform X1 [K05699]
vclb (127173669): vinculin b [K05700]
vcla (127174878): vinculin a isoform X1 [K05700]
src (127154786): proto-oncogene tyrosine-protein kinase Src isoform X1 [K05704; EC 2.7.10.2]
fn1a (127170881): LOW QUALITY PROTEIN: fibronectin 1a [K05717]
127158770: integrin alpha-L [K05718]
127161238: integrin alpha-L-like [K05718]
127170715: integrin alpha-L-like isoform X1 [K05718]
zmp:0000001082 (127170786): LOW QUALITY PROTEIN: integrin alpha-D [K05718]
itgb1a (127155652): integrin beta-1a isoform X1 [K05719]
127175891: integrin beta-1 isoform X1 [K05719]
ptk2ab (127178815): focal adhesion kinase 1 isoform X1 [K05725; EC 2.7.10.2]
ptk2aa (127181451): protein tyrosine kinase 2aa isoform X1 [K05725; EC 2.7.10.2]
arhgef6 (127175802): rho guanine nucleotide exchange factor 6 isoform X1 [K05729]
pxna (127165514): paxillin [K05760]
pxnb (127170116): NAC-alpha domain-containing protein 1 isoform X1 [K05760]
col1a1a (127161719): collagen, type I, alpha 1a isoform X1 [K06236]
col1a1b (127173943): collagen, type I, alpha 1b isoform X1 [K06236]
col1a2 (127181701): collagen alpha-2(I) chain isoform X1 [K06236]
col4a6 (127168880): LOW QUALITY PROTEIN: collagen alpha-6(IV) chain [K06237]
col4a5 (127168881): collagen alpha-5(IV) chain [K06237]
col4a2 (127170610): collagen alpha-2(IV) chain isoform X1 [K06237]
col4a1 (127170611): collagen alpha-1(IV) chain [K06237]
col4a3 (127177168): collagen alpha-5(IV) chain isoform X1 [K06237]
col4a4 (127177169): collagen alpha-4(IV) chain [K06237]
col6a3 (127171385): LOW QUALITY PROTEIN: uncharacterized protein col6a3 [K06238]
col6a2 (127172976): collagen alpha-2(VI) chain isoform X1 [K06238]
col6a1 (127173493): LOW QUALITY PROTEIN: collagen alpha-1(VI) chain [K06238]
127175221: LOW QUALITY PROTEIN: collagen alpha-6(VI) chain [K06238]
col6a4a (127177929): collagen alpha-6(VI) chain [K06238]
lama5 (127154454): laminin subunit alpha-5 isoform X1 [K06240]
si:ch211-241e1.3 (127176443): laminin subunit alpha-3 [K06240]
127162021: laminin, alpha 4 [K06241]
lamb2l (127154701): laminin subunit beta-2 [K06243]
lamb2 (127154793): laminin subunit beta-2 [K06243]
lamb3 (127162518): laminin subunit beta-3 [K06244]
lamb4 (127156291): laminin subunit beta-4 [K06245]
lamc2 (127177749): laminin subunit gamma-2 [K06246]
lamc3 (127165653): laminin subunit gamma-3 [K06247]
chad (127174051): chondroadherin [K06248]
reln (127180406): reelin isoform X1 [K06249; EC 3.4.21.-]
vtnb (127152992): vitronectin b [K06251]
vtna (127177289): vitronectin a [K06251]
tnn (127154617): tenascin-N isoform X1 [K06252]
tnca (127165301): tenascin isoform X1 [K06252]
tncb (127165368): tenascin [K06252]
tnr (127180394): LOW QUALITY PROTEIN: tenascin-R [K06252]
tln2b (127156436): talin-2 isoform X1 [K06271]
tln2a (127168626): LOW QUALITY PROTEIN: talin-2a [K06271]
tln1 (127172185): talin-1 isoform X1 [K06271]
ilk (127172189): integrin-linked protein kinase [K06272; EC 2.7.11.1]
parvb (127156356): beta-parvin isoform X1 [K06275]
parvg (127156362): gamma-parvin [K06275]
parvaa (127157041): parvin, alpha a [K06275]
parvab (127168078): parvin, alpha b [K06275]
127160516: LOW QUALITY PROTEIN: integrin alpha-M-like [K06461]
127173805: LOW QUALITY PROTEIN: integrin alpha-X-like [K06461]
127173806: integrin alpha-X-like [K06461]
127159242: integrin alpha-X-like isoform X1 [K06462]
127173648: integrin alpha-X [K06462]
itgb2 (127170701): LOW QUALITY PROTEIN: integrin beta-2 [K06464]
itga2b (127155505): integrin alpha-IIb [K06476]
itga1 (127160000): integrin alpha-1 [K06480]
itga2.2 (127172447): integrin alpha-2 [K06481]
itga3a (127163042): integrin alpha-3 [K06482]
itga3b (127173940): integrin alpha-3b isoform X1 [K06482]
itga4 (127170405): integrin alpha-4 [K06483]
itga5 (127154577): integrin alpha-5 [K06484]
itga6b (127168635): integrin alpha-6b [K06485]
itga6a (127170731): integrin alpha-6 isoform X1 [K06485]
itga6l (127176579): LOW QUALITY PROTEIN: integrin alpha-6 [K06485]
itgav (127170570): integrin alpha-V [K06487]
itgb3a (127163361): integrin beta-3a [K06493]
itgb3b (127173872): LOW QUALITY PROTEIN: integrin beta-3b [K06493]
itgae.2 (127176995): LOW QUALITY PROTEIN: integrin alpha-E [K06524]
itgb4 (127169510): integrin beta-4 isoform X1 [K06525]
vcam1b (127153600): vascular cell adhesion protein 1b [K06527]
itga7 (127173364): integrin alpha-7 isoform X1 [K06583]
itga8 (127178218): integrin alpha-8 [K06584]
itga9 (127175258): integrin alpha-9 [K06585]
itga10 (127178896): integrin alpha-10 [K06586]
itga11b (127157132): integrin alpha-11 [K06587]
itga11a (127169002): LOW QUALITY PROTEIN: integrin alpha-11a [K06587]
itgb5 (127170828): integrin beta-5 [K06588]
itgb6 (127173525): integrin beta-6 [K06589]
itgb7 (127167365): LOW QUALITY PROTEIN: integrin beta-7 [K06590]
itgb8 (127182080): integrin beta-8 isoform X1 [K06591]
127154772: nephronectin [K06824]
npnta (127163809): nephronectin a isoform X1 [K06824]
fbn1 (127180496): fibrillin 1 [K06825]
mtor (127169200): serine/threonine-protein kinase mTOR [K07203; EC 2.7.11.1]
rac2 (127163181): ras-related C3 botulinum toxin substrate 2 [K07860]
rac3a (127163279): ras-related C3 botulinum toxin substrate 3a [K07861]
rac3b (127174070): ras-related C3 botulinum toxin substrate 3b [K07861]
col9a3 (127162203): collagen alpha-3(IX) chain [K08131]
col9a1a (127172647): LOW QUALITY PROTEIN: collagen, type IX, alpha 1a [K08131]
col9a1b (127175022): collagen, type IX, alpha 1b isoform X1 [K08131]
col9a1c (127181485): collagen alpha-1(IX) chain [K08131]
col9a2 (127181930): collagen alpha-2(IX) chain [K08131]
ccnd2a (127156478): G1/S-specific cyclin-D2a [K10151]
ccnd2b (127164391): G1/S-specific cyclin-D2b [K10151]
ccnd3 (127153789): G1/S-specific cyclin-D3 [K10152]
tgfb1b (127152294): transforming growth factor beta-1 proprotein [K13375]
tgfb1a (127177456): transforming growth factor, beta 1a [K13375]
thbs1a (127179534): thrombospondin-1 [K16857]
thbs1b (127182985): thrombospondin-1 isoform X1 [K16857]
pgfb (127179376): placenta growth factor [K16859]
pgfa (127183387): snake venom vascular endothelial growth factor toxin HF [K16859]
fermt1 (127151810): kindlin 1 [K17082]
fermt2 (127179412): kindlin 2 [K17083]
fermt3a (127165667): LOW QUALITY PROTEIN: fermitin family homolog 3 [K17084]
fermt3b (127176460): fermitin family homolog 3b [K17084]
pdgfba (127153680): uncharacterized protein si:ch211-79m20.1 [K17386]
col2a1a (127170094): collagen, type II, alpha 1a isoform X1 [K19719]
col2a1b (127172797): collagen, type II, alpha 1b isoform X1 [K19719]
nck2b (127167054): LOW QUALITY PROTEIN: cytoplasmic protein NCK2b [K19862]
nck2a (127170904): cytoplasmic protein NCK2a [K19862]
lims2 (127171173): LIM and senescent cell antigen-like-containing domain protein 1/2 [K23354]
lims1 (127173308): LIM and senescent cell antigen-like-containing domain protein 1/2 [K23354]
fras1 (127165400): extracellular matrix protein FRAS1 isoform X1 [K23379]
frem1b (127154221): FRAS1-related extracellular matrix protein 1b [K23380]
frem1a (127168602): LOW QUALITY PROTEIN: FRAS1-related extracellular matrix protein 1a [K23380]
frem2a (127172454): FRAS1-related extracellular matrix protein 2a [K23380]
frem2b (127177383): FRAS1-related extracellular matrix protein 2b [K23380]
flnbb (127154839): filamin-B isoform X1 [K27392]
flnba (127172805): filamin-B isoform X1 [K27392]

This pathway is Integrin signaling - Labeo rohita (rohu).
KEGG pathway lroh04518
